Cofactor and Prosthetic Group Biosynthesis in Corallococcus macrosporus
Subsystem of KBase model GCF_000219105.1, a genome-scale metabolic model of Corallococcus macrosporus. It holds 4 reactions and 6 genes.
The model file names no subsystems; reactions are grouped by the subsystem or pathway that their identifiers have in BiGG, VMH, KEGG or MetaCyc, so a group may be only a fragment of its pathway.

1. Biotin synthase (rxn08180_c0), EC 2.8.1.6
   S-Adenosyl-L-methionine + S + Dethiobiotin → L-Methionine + H+ + BIOT + 5'-Deoxyadenosine  (cytosol)
   Genes: LILAB_RS02400

2. thiazole phosphate synthesis (rxn09310_c0)
   ATP + L-Tyrosine + L-Cysteine + 1-deoxy-D-xylulose5-phosphate → H2O + CO2 + PPi + AMP + L-Alanine + 2 H+ + 4-Methyl-5--2-phosphoethyl-thiazole + 4-Hydroxy-benzylalcohol  (cytosol)
   Genes: LILAB_RS23760 and LILAB_RS23755 and LILAB_RS01215 and LILAB_RS22260 and LILAB_RS00845

3. 4-amino-2-methyl-5-phosphomethylpyrimidine synthetase (rxn08131_c0)
   H2O + NAD + AIR → NADH + 2 Formate + 4 H+ + 4-Amino-5-phosphomethyl-2-methylpyrimidine  (cytosol)

4. S-adenosylmethione:2-demethylmenaquinone methyltransferase (rxn10094_c0)
   S-Adenosyl-L-methionine + 2-Demethylmenaquinone 8 → S-Adenosyl-homocysteine + H+ + Menaquinone 8  (cytosol)